PHAs Metabolism in Actinomadura rifamycini DSM 43936
Subsystem of EMBL GEMs Actinomadura rifamycini DSM 43936, a genome-scale metabolic model of Actinomadura rifamycini DSM 43936. It holds 6 reactions and 1 gene.
The model file names no subsystems; reactions are grouped by the subsystem or pathway that their identifiers have in BiGG, VMH, KEGG or MetaCyc, so a group may be only a fragment of its pathway.

- (R)-3-Hydroxydodecanoyl-[acyl-carrier protein] + CoA <=> Acyl carrier protein + (R)-3-Hydroxydodecanoyl-CoA in the cytosol. 3 Hydroxyacyl ACPCoA Transacylase, no gene assigned.
- (R)-3-Hydroxytetradecanoyl-[acyl-carrier protein] + CoA <=> Acyl carrier protein + (R)-3-hydroxytetradecanoyl-coa in the cytosol. 3 Hydroxyacyl ACPCoA Transacylase, no gene assigned.
- (R)-3-Hydroxyoctanoyl-[acyl-carrier protein] + CoA <=> Acyl carrier protein + (R)-Hydroxyoctanoyl-CoA in the cytosol. 3 Hydroxyacyl ACPCoA Transacylase, no gene assigned.
- 3-Oxooctanoyl-CoA + H+ + NADPH <=> NADP+ + (R)-Hydroxyoctanoyl-CoA in the cytosol. 3R  3 Hydroxyacyl CoANADP oxidoreductase (EC 1.1.1.36), encoded by WP_026405981.1.
- 3-Oxotetradecanoyl-CoA + H+ + NADPH <=> NADP+ + (R)-3-hydroxytetradecanoyl-coa in the cytosol. 3R  3 Hydroxyacyl CoANADP oxidoreductase (EC 1.1.1.36), encoded by WP_026405981.1.
- 3-Oxododecanoyl-CoA + H+ + NADPH <=> NADP+ + (R)-3-Hydroxydodecanoyl-CoA in the cytosol. R  Hydroxyacyl CoANADP oxidoreductase, encoded by WP_026405981.1.